A KEGG organism pathway
Organism: Sphingobacteriaceae bacterium GW460-11-11-14-LB5 (Prokaryotes > Bacteria > Bacteroidota > unclassified Sphingobacteriaceae)
The steps and any description are KEGG's general ones. This genome's genes are matched to them by orthology.

[Reactions]
- L-Asparagine => L-Aspartate. L-Asparagine + H2O <=> L-Aspartate + Ammonia (R00485, EC 3.5.1.1). Catalysed by L-asparaginase: CA265_25090; L-asparaginase / beta-aspartyl-peptidase: CA265_15565, CA265_19530.
- 3-Cyano-L-alanine => gamma-Glutamyl-beta-cyanoalanine. 3-Cyano-L-alanine + L-Glutamate <=> gamma-Glutamyl-beta-cyanoalanine + H2O (R03970, EC 2.3.2.2). Catalysed by gamma-glutamyltranspeptidase / glutathione hydrolase: CA265_06820, CA265_17620.
- 3-Aminopropiononitrile => gamma-Glutamyl-beta-aminopropiononitrile. 3-Aminopropiononitrile + L-Glutamate <=> gamma-Glutamyl-beta-aminopropiononitrile + H2O (R03971, EC 2.3.2.2). Catalysed by gamma-glutamyltranspeptidase / glutathione hydrolase: CA265_06820, CA265_17620.
- Dhurrin => (S)-4-Hydroxymandelonitrile. Dhurrin + H2O <=> (S)-4-Hydroxymandelonitrile + beta-D-Glucose (R10035, EC 3.2.1.21). Catalysed by beta-glucosidase: CA265_15620, CA265_07180, CA265_15320; beta-glucosidase: CA265_16425.
- Glycine <=> L-Serine. 5,10-Methylenetetrahydrofolate + Glycine + H2O <=> Tetrahydrofolate + L-Serine (R00945, EC 2.1.2.1). Catalysed by glycine hydroxymethyltransferase: glyA (CA265_19165).
- Prunasin => Mandelonitrile. Prunasin + H2O <=> Mandelonitrile + D-Glucose (R02558, EC 3.2.1.21). Catalysed by beta-glucosidase: CA265_15620, CA265_07180, CA265_15320; beta-glucosidase: CA265_16425.
- Amygdalin => Prunasin. Prunasin + D-Glucose <=> Amygdalin + H2O (R02985, EC 3.2.1.21). Catalysed by beta-glucosidase: CA265_15620, CA265_07180, CA265_15320; beta-glucosidase: CA265_16425.
- Lotaustralin => (2R)-2-Hydroxy-2-methylbutanenitrile. Lotaustralin + H2O <=> (2R)-2-Hydroxy-2-methylbutanenitrile + beta-D-Glucose (R10039, EC 3.2.1.21). Catalysed by beta-glucosidase: CA265_15620, CA265_07180, CA265_15320; beta-glucosidase: CA265_16425.
- Linamarin => Acetone cyanohydrin. Linamarin + H2O <=> Acetone cyanohydrin + beta-D-Glucose (R10040, EC 3.2.1.21). Catalysed by beta-glucosidase: CA265_15620, CA265_07180, CA265_15320; beta-glucosidase: CA265_16425.

The pathway described above: Cyanoamino acid metabolism - Sphingobacteriaceae bacterium GW460-11-11-14-LB5
KEGG pathway sbx00460
Class: Metabolism > Metabolism of other amino acids
